phytosterol biosynthesis (plants)

Organism: Humulus lupulus
Source: HopCyc enzyme list, placed on PMN pathways by enzyme name (computationally predicted pathway/genome database)

Reactions in order:
[epoxysqualene biosynthesis]
1. 2 (2E,6E)-farnesyl diphosphate + NAD(P)H + H+ <=> squalene + 2 diphosphate + NAD(P)+ (EC 2.5.1.21; RXN-13162)
   enzyme: squalene synthase, encoded by 000843F.G4, 000843F.G5, 003278F.G2
2. squalene + dioxygen + a reduced [NADPH-hemoprotein reductase] => (3S)-2,3-epoxy-2,3-dihydrosqualene + H2O + an oxidized [NADPH-hemoprotein reductase] (EC 1.14.14.17; SQUALENE-MONOOXYGENASE-RXN)
   enzyme: squalene,NADPH:oxygen oxidoreductase (2,3-epoxidizing), encoded by 001523F.G12, 002547F.G4, 001498F.G3, 005777F.G3, 005777F.G2, 002547F.G3
3. (3S)-2,3-epoxy-2,3-dihydrosqualene => cycloartenol (EC 5.4.99.8; CYCLOARTENOL-SYNTHASE-RXN)
   enzyme: cycloartenol synthase, encoded by 003519F.G10, 006207F.G5, 001717F.G19, 002382F.G16, 000061F.G18, 008525F.G1, 003770F.G21, 000719F.G25, 001261F.G16, 002326F.G15, 002049F.G8, 004225F.G4, 003770F.G16, 003770F.G9, 003731F.G8, 001015F.G16, 004919F.G6, 002382F.G21, 005053F.G4, 001128F.G12, 002646F.G8, 002596F.G16, 001077F.G20, 008038F.G1, 000964F.G3, 005441F.G3, 001185F.G4, 003770F.G15, 003770F.G17, 000232F.G2, 000079F.G8, 000928F.G25, 003770F.G22, 004473F.G17, 004919F.G7, 007980F.G1, 000232F.G4, 005541F.G6, 001674F.G26, 003685F.G25, 001674F.G28, 003732F.G3, 005441F.G5, 000719F.G22, 001077F.G18, 001845F.G20, 001603F.G2, 003770F.G18, 001709F.G1, 001709F.G3, 001877F.G17, 003731F.G10, 006134F.G2, 000079F.G7, 001253F.G24, 001253F.G26, 003770F.G11, 003951F.G2, 007207F.G3, 000513F.G7, 005614F.G8, 003685F.G29, 000207F.G28, 002704F.G7, 001182F.G21, 009293F.G1, 005614F.G6, 000546F.G1, 003770F.G12, 001208F.G12, 001687F.G11, 004203F.G5, 000864F.G9, 003770F.G14, 001028F.G20, 005189F.G13
4. S-adenosyl-L-methionine + cycloartenol => H+ + S-adenosyl-L-homocysteine + 24-methylenecycloartanol (EC 2.1.1.41; RXN-4021)
   no enzyme is linked to this step in the database
5. 24-methylenecycloartanol + NADH + dioxygen + H+ => 4α-hydroxymethyl,4β,14α-dimethyl-9β,19-cyclo-5α-ergost-24(24^1)-en-3β-ol + NAD+ + H2O (EC 1.14.13; RXN-11926)
   no enzyme is linked to this step in the database
6. 4α-hydroxymethyl,4β,14α-dimethyl-9β,19-cyclo-5α-ergost-24(24^1)-en-3β-ol + NADH + dioxygen + H+ => 4α-formyl,4β,14α-dimethyl-9β,19-cyclo-5α-ergost-24(24^1)-en-3β-ol + NAD+ + 2 H2O (EC 1.14.13; RXN-11925)
   no enzyme is linked to this step in the database
7. 4α-formyl,4β,14α-dimethyl-9β,19-cyclo-5α-ergost-24(24^1)-en-3β-ol + NADH + dioxygen => 4α-carboxy-4β,14α-dimethyl-9β,19-cyclo-5α-ergost-24(24^1)-en-3β-ol + NAD+ + H2O (EC 1.14.13; RXN-11927)
   no enzyme is linked to this step in the database
8. 4α-carboxy-4β,14α-dimethyl-9β,19-cyclo-5α-ergost-24(24^1)-en-3β-ol + NAD+ => cycloeucalenone + NADH + CO2 (EC 1.1.1.eh; RXN-11928)
   no enzyme is linked to this step in the database
9. cycloeucalenone + NADPH + H+ => cycloeucalenol + NADP+ (EC 1.1.1.270; RXN-11929)
   no enzyme is linked to this step in the database
10. cycloeucalenol => obtusifoliol (EC 5.5.1.9; CYCLOEUCALENOL-CYCLOISOMERASE-RXN)
   enzyme: cycloeucalenol isomerase, encoded by 000658F.G35, 002029F.G25
11. obtusifoliol + 3 dioxygen + 3 reduced [NADPH-hemoprotein reductase] => 4α-methyl-5α-ergosta-8,14,24(28)-trien-3β-ol + formate + 4 H2O + 3 oxidized [NADPH-hemoprotein reductase] + H+ (EC 1.14.14.154; 1.14.13.70-RXN)
   no enzyme is linked to this step in the database
12. 4α-methyl-5α-ergosta-8,14,24(28)-trien-3β-ol + NADPH + H+ => 4α-methyl-5α-ergosta-8,24-dien-3β-ol + NADP+ (EC 1.3.1.70; RXN-4144)
   no enzyme is linked to this step in the database
13. 4α-methyl-5α-ergosta-8,24-dien-3β-ol => 24-methylenelophenol (EC 5.3.3.5; RXN-4161)
   no enzyme is linked to this step in the database
14. S-adenosyl-L-methionine + 24-methylenelophenol => H+ + 24-ethylidenelophenol + S-adenosyl-L-homocysteine (EC 2.1.1.143; 2.1.1.143-RXN)
   enzyme: sterol 24C methyltransferase, encoded by 004920F.G12, 001176F.G34
15. 24-ethylidenelophenol + NADH + dioxygen + H+ => 4α-hydroxymethyl-stigmasta-7,24(24^1)-dien-3β-ol + NAD+ + H2O (EC 1.14.13; RXN-11935)
   no enzyme is linked to this step in the database
16. 4α-hydroxymethyl-stigmasta-7,24(24^1)-dien-3β-ol + NADH + dioxygen + H+ => 4α-formyl-stigmasta-7,24(24^1)-dien-3β-ol + NAD+ + 2 H2O (EC 1.14.13; RXN-11936)
   no enzyme is linked to this step in the database
17. 4α-formyl-stigmasta-7,24(24^1)-dien-3β-ol + NADH + dioxygen => 4α-carboxy-stigmasta-7,24(24^1)-dien-3β-ol + NAD+ + H2O (EC 1.14.13; RXN-11937)
   no enzyme is linked to this step in the database
18. 4α-carboxy-stigmasta-7,24(24^1)-dien-3β-ol + NAD+ => avenastenone + NADH + CO2 (EC 1.1.1.eh; RXN-11938)
   no enzyme is linked to this step in the database
19. avenastenone + NADPH + H+ => avenasterol + NADP+ (EC 1.1.1.270; RXN-11939)
   no enzyme is linked to this step in the database
20. avenasterol + 2 ferrocytochrome b5 + dioxygen + 2 H+ => 5-dehydroavenasterol + 2 ferricytochrome b5 + 2 H2O (EC 1.14.19.20; RXN-4209)
   no enzyme is linked to this step in the database
21. 5-dehydroavenasterol + NADPH + H+ => isofucosterol + NADP+ (EC 1.3.1.21; RXN-4210)
   no enzyme is linked to this step in the database
22. isofucosterol => Δ24-25-sitosterol (RXN-4221)
   no enzyme is linked to this step in the database
23. Δ24-25-sitosterol + H+ + NADPH => sitosterol + NADP+ (RXN-4224)
   no enzyme is linked to this step in the database
24. sitosterol + a reduced [NADPH-hemoprotein reductase] + dioxygen => stigmasterol + an oxidized [NADPH-hemoprotein reductase] + 2 H2O (EC 1.14.19.41; RXN-4243)
   enzyme: C-22 sterol desaturase, encoded by 002843F.G52
25. 24-methylenelophenol + dioxygen + NADH + H+ => 4α-hydroxymethyl-ergosta-7,24(24^1)-dien-3β-ol + NAD+ + H2O (EC 1.14.13; RXN-11930)
   no enzyme is linked to this step in the database
   follows step 13
26. 4α-hydroxymethyl-ergosta-7,24(24^1)-dien-3β-ol + dioxygen + NADH + H+ => 4α-formyl-ergosta-7,24(24^1)-dien-3β-ol + NAD+ + 2 H2O (EC 1.14.13; RXN-11931)
   no enzyme is linked to this step in the database
27. 4α-formyl-ergosta-7,24(24^1)-dien-3β-ol + dioxygen + NADH => 4α-carboxy-ergosta-7,24(24^1)-dien-3β-ol + NAD+ + H2O (EC 1.14.13; RXN-11932)
   no enzyme is linked to this step in the database
28. 4α-carboxy-ergosta-7,24(24^1)-dien-3β-ol + NAD+ => episterone + NADH + CO2 (EC 1.1.1.eh; RXN-11933)
   no enzyme is linked to this step in the database
29. episterone + NADPH + H+ => episterol + NADP+ (EC 1.1.1; RXN-11934)
   no enzyme is linked to this step in the database
30. episterol + dioxygen + 2 ferrocytochrome b5 + 2 H+ => ergosta-5,7,24(28)-trien-3β-ol + 2 H2O + 2 ferricytochrome b5 (EC 1.14.19.20; RXN3O-218)
   enzyme: epi-sterol-desaturase, encoded by 003117F.G14, 000092F.G7
31. ergosta-5,7,24(28)-trien-3β-ol + NADPH + H+ => 24-methylenecholesterol + NADP+ (EC 1.3.1.21; RXN-707)
   no enzyme is linked to this step in the database
32. 24-methylenecholesterol => 24-methyldesmosterol (RXN-4222)
   no enzyme is linked to this step in the database
33. 24-methyldesmosterol + a reduced two electron carrier => 24-epi-campesterol + an oxidized electron carrier (EC 1.3; RXN-8353)
   no enzyme is linked to this step in the database
34. 24-epi-campesterol + NADPH + H+ + dioxygen => brassicasterol + NADP+ + 2 H2O (EC 1.14.19.41; RXN-8352)
   no enzyme is linked to this step in the database
35. H+ + 24-methyldesmosterol + NADPH => campesterol + NADP+ (EC 1.3; RXN-708)
   no enzyme is linked to this step in the database
   follows step 32
36. campesterol + NADP+ => H+ + crinosterol + NADPH (EC 1.3.1; RXN-4242)
   no enzyme is linked to this step in the database

Genes (92): 000843F.G4, 000843F.G5, 003278F.G2, 001523F.G12, 002547F.G4, 001498F.G3, 005777F.G3, 005777F.G2, 002547F.G3, 003519F.G10, 006207F.G5, 001717F.G19, 002382F.G16, 000061F.G18, 008525F.G1, 003770F.G21, 000719F.G25, 001261F.G16, 002326F.G15, 002049F.G8, 004225F.G4, 003770F.G16, 003770F.G9, 003731F.G8, 001015F.G16, 004919F.G6, 002382F.G21, 005053F.G4, 001128F.G12, 002646F.G8, 002596F.G16, 001077F.G20, 008038F.G1, 000964F.G3, 005441F.G3, 001185F.G4, 003770F.G15, 003770F.G17, 000232F.G2, 000079F.G8, 000928F.G25, 003770F.G22, 004473F.G17, 004919F.G7, 007980F.G1, 000232F.G4, 005541F.G6, 001674F.G26, 003685F.G25, 001674F.G28, 003732F.G3, 005441F.G5, 000719F.G22, 001077F.G18, 001845F.G20, 001603F.G2, 003770F.G18, 001709F.G1, 001709F.G3, 001877F.G17, 003731F.G10, 006134F.G2, 000079F.G7, 001253F.G24, 001253F.G26, 003770F.G11, 003951F.G2, 007207F.G3, 000513F.G7, 005614F.G8, 003685F.G29, 000207F.G28, 002704F.G7, 001182F.G21, 009293F.G1, 005614F.G6, 000546F.G1, 003770F.G12, 001208F.G12, 001687F.G11, 004203F.G5, 000864F.G9, 003770F.G14, 001028F.G20, 005189F.G13, 000658F.G35, 002029F.G25, 004920F.G12, 001176F.G34, 002843F.G52, 003117F.G14, 000092F.G7

Identifier: PWY-2541
Pathway class: Triterpenoid Biosynthesis; Sterol Biosynthesis
Sub-pathways: epoxysqualene biosynthesis
Linked pathways: (2E,6E)-farnesyl diphosphate -> trans, trans-farnesyl diphosphate biosynthesis; campesterol -> brassinosteroid biosynthesis II -> brassinosteroid biosynthesis I
Evidence in the reference record: experimental
References: PMID 15377227, 9927639, 15078327, 10356290, 12215500, 11319028, 12100483

Summary (from the reference record of this pathway):
General Background Sterols are isoprenoid-derived molecules that have essential functions in eukaryotes in general, and in higher plants in particular. In vertebrates cholesterol is by far the major sterol, whereas a mixture of various sterols is present in higher plants: sitosterol (usually predominant), stigmasterol, campesterol, isofucosterol, brassicasterol and cholesterol. Sterols are present in three forms: free sterols (the major form with a free 3β-hydroxyl), steryl esters and steryl glucosides. Free sterols are integral components of the membrane lipid bilayer and thus interact with some molecular species of phosphoglycero(sphingo) lipids. The extent of this interaction plays a functional role in the regulation of membrane fluidity and permeability. Sterols have also been shown to play important roles in embryonic development of vertebrates and the formation of membrane microdomains (rafts), which may constitute signaling centers for multiple pathways [PMID 11278759]. Finally, sterols are precursors of compounds with a high physiological activity such as brassinosteroids, an important class of plant hormones involved in growth and development [PMID 8602526], ecdysteroids in invertebrates [PMID 7791536] and plants, and antheridiol and oogoniols, sexual pheromones of aquatic fungi belonging to the saprolegniale class [PMID 1913877]. In plants: The sterol biosynthesis pathway is essentially linear until reaching 24-methylene lophenol, with a bifurcation downstream of this compound that results in two main pathways leading to 24-methyl- and 24-ethyl-sterols. The simplicity of this pathway is essentially due to i) the relatively high substrate specificity of most enzymes from the postsqualene segment of the biosynthetic chain and ii) to the channeling of substrates/products through microdomains of the endoplasmic reticulum [PMID 15377227]. A number of minor sterols have been detected suggesting that in addition to the main sterol biosynthesis pathway depicted here a number of side pathways exist. Those compounds remain largely undetected until sterol biosynthesis inhibitors are used or genes encoding various enzymes of the biosynthesis pathways are mutated. Our knowledge of the sterol biosynthesis pathway in plants results largely from the study of Arabidopsis thaliana mutants and through detecting the accumulated intermediates and/or functional complementation of the mutant phenotypes with wild type genes. Key Notes on the Enzymes: i) Of the many enzymes involved in the sterol biosynthesis pathway, very few have been purified to homogeneity. Nonetheless many genes encoding those proteins have been cloned in Arabidopsis and have been expressed in heterologous systems where the substrate specificity of the corresponding enzymes has been assessed (see individual comments on particular enzymes). ii) One of the major rate-limiting steps of this pathway is the C-24 methylation of cycloartenol catalyzed by sterol methyltransferases 1 (SMT1). iii) The obtusifoliol 14α-demethylase OBT14DM (CYP51) from Zea mays (corn) has been described as a major potential herbicide target.
